Organism: Lolium perenne
Source: MapMan bin assignment (PLAZA 5.0)

Inner envelope component (2):
V3.Lp_chr1_0G3394, V3.Lp_chr3_0G10294

Outer envelope component (2):
V3.Lp_chr2_0G15652 V3.Lp_chr5_0G15206

MapMan bin: Cytoskeleton organisation > nuclear dynamics > nuclear movement > SUN-WIP cytoskeleton-nucleoskeleton-linker complex
Identifier: 20.4.2.1
Parent bin: Cytoskeleton organisation > nuclear dynamics > nuclear movement
Child terms with annotated genes: Cytoskeleton organisation > nuclear dynamics > nuclear movement > SUN-WIP cytoskeleton-nucleoskeleton-linker complex > inner nuclear envelope component Cter-SUN (2); Cytoskeleton organisation > nuclear dynamics > nuclear movement > SUN-WIP cytoskeleton-nucleoskeleton-linker complex > outer nuclear envelope component WIP (2)
